# Protein biosynthesis > organelle machinery > mitochondrial ribosome > large ribosomal subunit proteome > component mtRPL29

Organism: Fragaria vesca
Source: MapMan bin assignment (PLAZA 5.0)

Genes assigned to this bin (1):
- FvH4_5g16620

Identifier: 17.7.1.1.26
Parent bin: Protein biosynthesis > organelle machinery > mitochondrial ribosome > large ribosomal subunit proteome
